Organism: Medicago truncatula

Inferred computationally, by protein orthology, from the curated rice pathway; names of forms and residue numbers follow that pathway's proteins.

Steps (the source gives no order; links and order are inferred where one step's product is used by another):

Step 1: Activation of CDK-activating kinase
Inputs: Homologues of CAK + LOC11415666
Outputs: CAK:CycH-1
Compartment: nucleoplasm
Where:
  Homologues of CAK = any of LOC25489030, LOC25496775
  CAK:CycH-1 = complex of Homologues of CAK, LOC11415666
Followed by: step 3

Step 2: Formation of partially active CDKA:CycD complex
Inputs: Homologues of CDKA-1 + CycD
Outputs: CDKA:CycD
Compartment: nucleoplasm
Where:
  Homologues of CDKA-1 = any of LOC25493338, LOC25486353
  CycD = any of Homologues of CycD2-1, Homologues of CycD3-2, Homologues of CycD4-1
  Homologues of CycD2-1 = any of LOC11410002, LOC11405645
  Homologues of CycD3-2 = any of LOC25485430, LOC25493493, LOC11431822
  Homologues of CycD4-1 = any of gene31595, LOC11407050, LOC11446144, LOC11443522, LOC11420885
  CDKA:CycD = complex of Homologues of CDKA-1, CycD
Followed by: step 3, step 4

Step 3: Formation of active Phospho-CDKA:CycD complex
Inputs: CDKA:CycD + ATP
Outputs: Phospho-CDKA:CycD + ADP
Compartment: nucleoplasm
Enzyme or catalyst: CAK:CycH-1, cyclin-dependent protein serine/threonine kinase activity (EC 2.7.11.22)
Where:
  Phospho-CDKA:CycD = complex of CycD, Homologues of Phospho-CDKA-1
  Homologues of Phospho-CDKA-1 = any of phospho-gene25403 (LOC25493338), phospho-gene8741 (LOC25486353)
  phospho-gene25403 (LOC25493338): with phosphorylated residue
  phospho-gene8741 (LOC25486353): with phosphorylated residue

Step 4: Inactivation of CDKA:CycD complex by binding of CDK inhibitors
Inputs: Homologues of KRP4 + CDKA:CycD
Outputs: CDKA:CycD:KRP
Compartment: nucleoplasm
Where:
  Homologues of KRP4 = any of LOC11430275, gene40400
  CDKA:CycD:KRP = complex of Homologues of KRP4, CDKA:CycD

Participating genes (17): LOC11405645, LOC11407050, LOC11410002, LOC11415666, LOC11420885, LOC11430275, LOC11431822, LOC11443522, LOC11446144, LOC25485430, LOC25486353, LOC25489030, LOC25493338, LOC25493493, LOC25496775, gene31595, gene40400

These steps make up the pathway: G1 phase
Plant Reactome R-MTR-9640760

Part of: Mitosis